O-Antigen nucleotide sugar biosynthesis - Luteibacter aegosomatissinici
KEGG pathway laeo00541
Organism: Luteibacter aegosomatissinici (Prokaryotes > Bacteria > other Gammaproteobacteria > Luteibacter)
The steps and any description are KEGG's general ones. This genome's genes are matched to them by orthology.
Only part of this genome's gene assignments is listed here.
Class: Metabolism > Glycan biosynthesis and metabolism

dTDP-L-Rha biosynthesis, Glc-1P => dTDP-L-Rha (module M00793, complete in this genome):
(1) D-Glucose 1-phosphate => dTDP-glucose. dTTP + D-Glucose 1-phosphate <=> Diphosphate + dTDP-glucose (R02328, EC 2.7.7.24). Catalysed by glucose-1-phosphate thymidylyltransferase: rfbA (L2Y97_04315).
(2) dTDP-glucose => dTDP-4-oxo-6-deoxy-D-glucose. dTDP-glucose <=> dTDP-4-oxo-6-deoxy-D-glucose + H2O (R06513, EC 4.2.1.46). Catalysed by dTDP-glucose 4,6-dehydratase: rfbB (L2Y97_04320).
(3) dTDP-4-oxo-6-deoxy-D-glucose <=> dTDP-4-dehydro-beta-L-rhamnose (R06514, EC 5.1.3.13). Catalysed by dTDP-4-dehydrorhamnose 3,5-epimerase: rfbC (L2Y97_04310).
(4) dTDP-4-dehydro-beta-L-rhamnose => dTDP-L-rhamnose. dTDP-L-rhamnose + NADP+ <=> dTDP-4-dehydro-beta-L-rhamnose + NADPH + H+ (R02777, EC 1.1.1.133). Catalysed by dTDP-4-dehydrorhamnose reductase: rfbD (L2Y97_04305).

CMP-KDO biosynthesis, ribulose-5P => CMP-KDO (module M00063, complete in this genome):
(1) D-Ribulose 5-phosphate <=> D-Arabinose 5-phosphate. Reaction R01530.
(2) D-Arabinose 5-phosphate => 3-Deoxy-D-manno-octulosonate 8-phosphate. 3-Deoxy-D-manno-octulosonate 8-phosphate + Orthophosphate <=> Phosphoenolpyruvate + D-Arabinose 5-phosphate + H2O (R03254, EC 2.5.1.55). Catalysed by 2-dehydro-3-deoxyphosphooctonate aldolase (KDO 8-P synthase): kdsA (L2Y97_14130).
(3) 3-Deoxy-D-manno-octulosonate 8-phosphate => 3-Deoxy-D-manno-octulosonate. Reaction R03350.
(4) 3-Deoxy-D-manno-octulosonate => CMP-3-deoxy-D-manno-octulosonate. CTP + 3-Deoxy-D-manno-octulosonate <=> Diphosphate + CMP-3-deoxy-D-manno-octulosonate (R03351, EC 2.7.7.38). Catalysed by 3-deoxy-manno-octulosonate cytidylyltransferase (CMP-KDO synthetase): kdsB (L2Y97_07125).

Further reactions:
  CDP-4-dehydro-6-deoxy-D-glucose => CDP-4-dehydro-3,6-dideoxy-D-glucose. CDP-4-dehydro-3,6-dideoxy-D-glucose + NAD+ + H2O <=> CDP-4-dehydro-6-deoxy-D-glucose + NADH + H+ (R03391, EC 1.17.1.1). Catalysed by CDP-4-dehydro-6-deoxyglucose reductase, E3: L2Y97_02580.
  CDP-4-dehydro-6-deoxy-D-glucose => CDP-4-dehydro-3,6-dideoxy-D-glucose. CDP-4-dehydro-3,6-dideoxy-D-glucose + NADP+ + H2O <=> CDP-4-dehydro-6-deoxy-D-glucose + NADPH + H+ (R03392, EC 1.17.1.1). Catalysed by CDP-4-dehydro-6-deoxyglucose reductase, E3: L2Y97_02580.
  N-Acetyl-alpha-D-glucosamine 1-phosphate => UDP-N-acetyl-alpha-D-glucosamine. UTP + N-Acetyl-alpha-D-glucosamine 1-phosphate <=> Diphosphate + UDP-N-acetyl-alpha-D-glucosamine (R00416, EC 2.7.7.23). Catalysed by bifunctional UDP-N-acetylglucosamine pyrophosphorylase / glucosamine-1-phosphate N-acetyltransferase: glmU (L2Y97_01450).

Modules complete in this genome:
  CMP-KDO biosynthesis, ribulose-5P => CMP-KDO (M00063)
  dTDP-L-Rha biosynthesis, Glc-1P => dTDP-L-Rha (M00793)
